Central Metabolism in Saccharopolyspora spinosa NRRL 18395
Subsystem of EMBL GEMs Saccharopolyspora spinosa NRRL 18395, a genome-scale metabolic model of Saccharopolyspora spinosa NRRL 18395. It holds 3 reactions and 9 genes.
The model file names no subsystems; reactions are grouped by the subsystem or pathway that their identifiers have in BiGG, VMH, KEGG or MetaCyc, so a group may be only a fragment of its pathway.

1. Inositol 2-dehydrogenase (INS2D), EC 1.1.1.18
   Myo-Inositol + NAD+ → H+ + NADH + 2-Inosose  (cytosol)
   Genes: WP_010696114.1 or WP_010696386.1 or WP_083822110.1

2. 3-oxoacid CoA-transferase (Succinyl-CoA: acetoacetate) (OCOAT1), EC 2.8.3.5
   Acetoacetate + Succinyl-CoA → Acetoacetyl-CoA + Succinate  (cytosol)
   Genes: WP_010309992.1 or WP_010311875.1 or (WP_010311873.1 and WP_010311875.1)

3. Fumarate reductase / succinate dehydrogenase (irreversible) (periplasmic, membrane potential dissipating) (FRD2rpp)
   Menaquinone 8 [cytosol] + Succinate [cytosol] + 2 H+ [periplasm] → Fumarate [cytosol] + 2 H+ [cytosol] + Menaquinol 8 [cytosol]
   Genes: WP_010310842.1 and WP_029535728.1 and WP_085982133.1